One subsystem of AGORA2 Clostridium saccharogumia DSM 17460, a genome-scale metabolic model of Clostridium saccharogumia DSM 17460, version 2.01: 7 reactions and 8 genes.

reaction | equation | compartment | EC | gene rule | PMID
b-galactosidase | H2O + Lactose → D-Galactose + D-glucose | cytosol | 3.2.1.23 | (g.240337.CDS.105 or g.240337.CDS.1061) or (g.240337.CDS.105 or g.240337.CDS.1061) | -
Galactokinase | ATP + D-Galactose → ADP + D-galactopyranose 1-phosphate + H+ | cytosol | 2.7.1.6 | g.240337.CDS.1224 | -
Galactose-1-Phosphate Uridylyltransferase | D-galactopyranose 1-phosphate + H+ + UTP ⇌ Diphosphate + UDP-D-galactose(2-) | cytosol | 2.7.7.10, 2.7.7.64 | g.240337.CDS.1055 | -
UDPglucose 4-Epimerase | UDPglucose ⇌ UDP-D-galactose(2-) | cytosol | 5.1.3.2 | g.240337.CDS.2663 or g.240337.CDS.1456 | -
UDPglucose-Hexose-1-Phosphate Uridylyltransferase | D-galactopyranose 1-phosphate + UDPglucose ⇌ D-Glucose 1-phosphate + UDP-D-galactose(2-) | cytosol | 2.7.7.12 | - | -
UTP-Glucose-1-Phosphate Uridylyltransferase | D-Glucose 1-phosphate + H+ + UTP ⇌ Diphosphate + UDPglucose | cytosol | 2.7.7.9 | g.240337.CDS.2791 | -
Tagatose-bisphosphate aldolase | D-Tagatose 1,6-biphosphate ⇌ Dihydroxyacetone phosphate + Glyceraldehyde 3-phosphate | cytosol | 4.1.2.40 | g.240337.CDS.533 | -

Genes: g.240337.CDS.1224, g.240337.CDS.1055, g.240337.CDS.2791, g.240337.CDS.105, g.240337.CDS.1061, g.240337.CDS.533, g.240337.CDS.2663, g.240337.CDS.1456

Subsystem: Galactose metabolism